Organism: Vibrio palustris. Proteins placed by automatic annotation (unreviewed entries).

Other members. Genes: efp (VPAL9027_01725, A0A1R4B4A5)

Pathway: polypeptide chain elongation (protein biosynthesis) in Vibrio palustris.
